Organism: Cinara cedri. Proteins placed by automatic annotation (unreviewed entries).

Other members. Genes: CINCED_3A016516 (A0A5E4LYT6), CINCED_3A021095 (A0A5E4LZF9), CINCED_3A016902 (A0A5E4LZH2), CINCED_3A005312 (A0A5E4LZI5), CINCED_3A024152 (A0A5E4M103), CINCED_3A012742 (A0A5E4M2R7), CINCED_3A009206 (A0A5E4M415), CINCED_3A004346 (A0A5E4M6F7), CINCED_3A018772 (A0A5E4M9G8), CINCED_3A014804 (A0A5E4MCG0), CINCED_3A006401 (A0A5E4MDK2), CINCED_3A015288 (A0A5E4ME03), CINCED_3A009740 (A0A5E4MFI7), CINCED_3A003532 (A0A5E4MFV7), CINCED_3A023994 (A0A5E4MFY8), CINCED_3A009927 (A0A5E4MHT3), CINCED_3A003997 (A0A5E4MIF6), CINCED_3A020669 (A0A5E4MQY3), CINCED_3A011259 (A0A5E4MTA1), CINCED_3A001804 (A0A5E4MTG9), CINCED_3A004578 (A0A5E4MTQ5), CINCED_3A022157 (A0A5E4MXB2), CINCED_3A013809 (A0A5E4MY69), CINCED_3A000054 (A0A5E4MZ24), CINCED_3A017733 (A0A5E4N0F9), CINCED_3A025255 (A0A5E4N0U0), CINCED_3A023768 (A0A5E4N0U1), CINCED_3A016695 (A0A5E4N3E0), CINCED_3A001238 (A0A5E4N3X8), CINCED_3A004341 (A0A5E4N4E6), CINCED_3A015223 (A0A5E4N4L6), CINCED_3A021484 (A0A5E4N737), CINCED_3A011523 (A0A5E4N8R0), CINCED_3A004291 (A0A5E4N939), CINCED_3A021755 (A0A5E4N9K9), CINCED_3A008472 (A0A5E4NA31), CINCED_3A018052 (A0A5E4NAT9), CINCED_3A002842 (A0A5E4NBK7), CINCED_3A015260 (A0A5E4NC19), CINCED_3A000123 (A0A5E4NC20), CINCED_3A002290 (A0A5E4NCB2), CINCED_3A025341 (A0A5E4NCX3), CINCED_3A001190 (A0A5E4NEN2), CINCED_3A014814 (A0A5E4NFZ3), CINCED_3A002588 (A0A5E4NHJ9), CINCED_3A005936 (A0A5E4NJ21), CINCED_3A020323 (A0A5E4NK07), CINCED_3A007065 (A0A5E4NK90), CINCED_3A015252 (A0A5E4NL27), CINCED_3A006870 (A0A5E4NM65), CINCED_3A010795 (A0A5E4NMX0), CINCED_3A003587 (A0A5E4NN41), CINCED_3A022149 (A0A5E4NQA0), CINCED_3A023258 (A0A5E4NQH7), CINCED_3A004253 (A0A5E4NR56), CINCED_3A008945 (A0A5E4NSN8), CINCED_3A025838 (A0A5E4NTK9)

Pathway: protein ubiquitination (protein modification) in Cinara cedri.
